Siroheme biosynthesis in Thermoanaerobacter kivui

Class: Porphyrin-containing compound metabolism. Proteins placed by automatic annotation (unreviewed entries).

Sub-pathway: sirohydrochlorin from precorrin-2
Step 1 of 1: precorrin-2 dehydrogenase (EC 1.3.1.76). Genes: cysG (TKV_c03340, A0A097ANX8)
  precorrin-2 + NAD(+) = sirohydrochlorin + NADH + 2 H(+) [RHEA:15613]
